Organism: Aureliella helgolandensis. Proteins placed by automatic annotation (unreviewed entries).

Sub-pathway: CoA from (R)-pantothenate
Step 1 of 5: pantothenate kinase (EC 2.7.1.33). Genes: coaX (Q31a_08730, A0A518G1V4)
  (R)-pantothenate + ATP = (R)-4'-phosphopantothenate + ADP + H(+) [RHEA:16373]
Step 4 of 5: pantetheine-phosphate adenylyltransferase (EC 2.7.7.3). Genes: coaD (Q31a_49330, A0A518GD91)
  (R)-4'-phosphopantetheine + ATP + H(+) = 3'-dephospho-CoA + diphosphate [RHEA:19801]
Step 5 of 5: dephospho-CoA kinase (EC 2.7.1.24). Genes: coaE (Q31a_25930, A0A518G6Q8)
  3'-dephospho-CoA + ATP = ADP + CoA + H(+) [RHEA:18245]

Pathway: coenzyme A biosynthesis (cofactor biosynthesis) in Aureliella helgolandensis.
